One subsystem of EMBL GEMs Streptomyces clavuligerus F613 1, a genome-scale metabolic model of Streptomyces clavuligerus F613 1: 3 reactions and 2 genes.
The model file names no subsystems; reactions are grouped by the subsystem or pathway that their identifiers have in BiGG, VMH, KEGG or MetaCyc, so a group may be only a fragment of its pathway.

reaction | equation | compartment | EC | gene rule | PMID
Choline dehydrogenase | Choline + NAD+ => Betaine aldehyde + H+ + NADH | cytosol | 1.1.1.1 | CRV15_RS00220 [WP_009998206_1] | -
D amino acid oxidase | D-Alanine + H2O + O2 => Hydrogen peroxide + Ammonium + Pyruvate | cytosol | 1.4.3.3 | CRV15_RS02490 [WP_003962478_1] | -
G glutamyltransferase | L-Alanine + Reduced glutathione => Cys-Gly + 5 L Glutamyl L alanine | cytosol | 2.3.2.2 | - | -

Genes: CRV15_RS00220, CRV15_RS02490

Subsystem: Other Amino Acid Metabolism